One subsystem of Gut microbiome atlas model msp_0666, a genome-scale metabolic model of unclassified Coriobacteriia (metagenomic species pangenome msp_0666): 7 reactions.
The model file names no subsystems; reactions are grouped by the subsystem or pathway that their identifiers have in BiGG, VMH, KEGG or MetaCyc, so a group may be only a fragment of its pathway.

1. Formate:NAD+ oxidoreductase, EC 1.2.1.2
   NAD + Formate -> NADH + CO2  (cytosol)

2. glycolaldehyde:NAD+ oxidoreductase, EC 1.2.1.21
   H2O + NAD + Glycolaldehyde -> NADH + 2 H+ + Glycolate  (cytosol)

3. (S)-2-Hydroxy-acid:oxygen 2-oxidoreductase, EC 1.1.3.15
   O2 + Glycolate -> H2O2 + Glyoxalate  (cytosol)

4. Glycolate:NAD+ oxidoreductase, EC 1.1.1.26, 1.1.1.29
   NADH + Glyoxalate + H+ -> NAD + Glycolate  (cytosol)

5. 2-Phosphoglycolate phosphohydrolase, EC 3.1.3.18
   H2O + 2-Phosphoglycolate -> Phosphate + H+ + Glycolate  (cytosol)

6. (R)-3-Hydroxybutanoyl-CoA:NADP+ oxidoreductase, EC 1.1.1.36
   NADPH + H+ + Acetoacetyl-CoA -> NADP + (R)-3-Hydroxybutanoyl-CoA  (cytosol)

7. L-Glutamate:ferredoxin oxidoreductase (transaminating), EC 1.4.7.1
   2-Oxoglutarate + L-Glutamine + 2 H+ + 2 Reducedferredoxin -> 2 L-Glutamate + 2 Oxidizedferredoxin  (cytosol)

Subsystem: Glyoxylate and dicarboxylate metabolism